Organism: Rhizophagus irregularis DAOM 197198w. Proteins placed by automatic annotation (unreviewed entries).

Sub-pathway: L-glutamate from 2-oxoglutarate and L-glutamine (NAD(+) route)
Step 1 of 1: glutamate synthase (NADH) (EC 1.4.1.14). Genes: RirG_261420 (A0A015ICB6)
  2 L-glutamate + NAD(+) = L-glutamine + 2-oxoglutarate + NADH + H(+) [RHEA:13753]

Pathway: L-glutamate biosynthesis via GLT pathway (amino-acid biosynthesis) in Rhizophagus irregularis DAOM 197198w.
